Multi-process regulation > PEB protein-dependent signalling
Trifolium pratense, MapMan bin assignment (PLAZA 5.0)

Identifier: 27.8
Parent bin: Multi-process regulation
Child terms with annotated genes: Multi-process regulation > PEB protein-dependent signalling > regulatory protein (PEBP) (14)

Multi-process regulation > PEB protein-dependent signalling > regulatory protein (PEBP) (14):
TPR.G19542, TPR.G9695, TPR.G9709, TPR.G4581, TPR.G20910, TPR.G12915, TPR.G6052, TPR.G5891, TPR.G7406, TPR.G10735, TPR.G24586, TPR.G5893, TPR.G11447, TPR.G5857
